Protein modification > phosphorylation > CMGC protein kinase superfamily > protein kinase (STN)
Chenopodium quinoa, MapMan bin assignment (MapMan store resource 546)

Identifier: 18.4.3.8
Parent bin: Protein modification > phosphorylation > CMGC protein kinase superfamily

Genes assigned to this bin (3):
- aur62002921-ra
- aur62006432-ra
- aur62035282-ra
